MapMan bin: Protein modification > phosphorylation > protein kinase (BUB)
Species: Zea mays
Database: MapMan bin assignment (MapMan store resource 537)
Identifier: 18.4.8
Parent bin: Protein modification > phosphorylation

Genes assigned to this bin (1):
- LOC100194273 (Mitotic checkpoint serine/threonine-protein kinase BUB1)
